rRNA processing

Organism: Saccharomyces cerevisiae
Source: Reactome R-SCE-72312; GO: rRNA processing (GO:0006364)

Inferred computationally, by protein orthology, from the curated human pathway; names of forms and residue numbers follow that pathway's proteins.

PMID: 25346433, 21956940, 15193314, 20174677, 25590339, 19917616, 11862453, 24490730

Parent pathway: Metabolism of RNA
Sub-pathways:
- rRNA processing in the nucleus and cytosol

Genes (sub-pathways included) (120): BMS1, BUD23, CSL4, DBP8, DIP2, EBP2, ECM16, EMG1, ENP1, ERB1, FCF1, GRC3, HRR25, IMP3, IMP4, IPI1, IPI3, KRR1, LAS1, LRP1, LTV1, MPP10, MTR3, MTR4, NAN1, NOB1, NOC4, NOP1, NOP14, NOP56, NOP58, NOP7, NUG1, PNO1, PSP2, PWP2, RCL1, RIO1, RIO2, RIX1, ROK1, RPP1, RPR2, RPS0A, RPS10B, RPS11A, RPS11B, RPS12, RPS13, RPS14B, RPS15, RPS16A, RPS16B, RPS17A, RPS17B, RPS18A, RPS18B, RPS19A, RPS19B, RPS1B, RPS2, RPS20, RPS21B, RPS22A, RPS23A, RPS23B, RPS24A, RPS24B, RPS25A, RPS25B, RPS26A, RPS27A, RPS27B, RPS28A, RPS28B, RPS29A, RPS3, RPS4A, RPS4B, RPS5, RPS6A, RPS6B, RPS7A, RPS8A, RPS8B, RPS9B, RRP3, RRP36, RRP4, RRP40, RRP42, RRP43, RRP45, RRP46, RRP5, RRP6, RRP7, RRP9, SAS10, SKI6, SNU13, SOF1, TSR1, ULP1, ULP2, UTP10, UTP11, UTP13, UTP14, UTP15, UTP18, UTP20, UTP21, UTP22, UTP25, UTP4, UTP5, UTP6, UTP7, YTM1